Organism: Sphingopyxis panaciterrulae. Proteins placed by automatic annotation (unreviewed entries).

Sub-pathway: (R)-pantoate from 3-methyl-2-oxobutanoate
Step 1 of 2: 3-methyl-2-oxobutanoate hydroxymethyltransferase (EC 2.1.2.11). Genes: panB (FHR21_001143, A0A7W9ER45)
  (6R)-5,10-methylene-5,6,7,8-tetrahydrofolate + 3-methyl-2-oxobutanoate + H2O = 2-dehydropantoate + (6S)-5,6,7,8-tetrahydrofolate [RHEA:11824]

Sub-pathway: (R)-pantothenate from (R)-pantoate and beta-alanine
Step 1 of 1: pantoate--beta-alanine ligase (AMP-forming) (EC 6.3.2.1). Genes: panC (FHR21_000018, A0A7W9B1V1)
  (R)-pantoate + beta-alanine + ATP = (R)-pantothenate + AMP + diphosphate + H(+) [RHEA:10912]

Pathway: (R)-pantothenate biosynthesis (cofactor biosynthesis) in Sphingopyxis panaciterrulae.
